Prephenate biosynthesis in Granulosicoccus antarcticus IMCC3135

Class: Metabolic intermediate biosynthesis. Proteins placed by automatic annotation (unreviewed entries).

Sub-pathway: prephenate from chorismate
Step 1 of 1: chorismate mutase (EC 5.4.99.5); prephenate dehydratase (EC 4.2.1.51). Genes: pheA (IMCC3135_25835, A0A2Z2NUH6)
  chorismate = prephenate [RHEA:13897]
  prephenate + H(+) = 3-phenylpyruvate + CO2 + H2O [RHEA:21648]
